Vps36
Organism: Rattus norvegicus (translated from human by orthology)
Identifier: B1H248

Regulation collected from pathway and interaction resources:
- A0A0G2JSI8 regulates transcription of Vps36 [HTRIdb; PMID 20610535]
- Binding partners, no direction known: Chmp6 [HINT, HPRD; PMID 14505570, 33961781]; Rps27a [DIP, Lit-BM-17; PMID 17057716]; Snf8 [HINT, HPRD, HuRI, IntAct, Lit-BM-17, Wang; PMID 14505570, 16371348, 16973552, 18539118, 33961781, 35271311, 11278625, 32296183, 17010938]; Tsg101 [HINT, HPRD, Lit-BM-17; PMID 14505570, 16973552, 27764233]; Uba52l1 [DIP, Lit-BM-17; PMID 17057716]; Ubb [DIP, Lit-BM-17; PMID 17057716]; Ubc [DIP, HINT, Lit-BM-17; PMID 17057716, 16973552]; Vps25 [HINT, HPRD, HuRI, IntAct, Lit-BM-17; PMID 11278625, 14505570, 16371348, 16973552, 18539118, 33961781, 35271311, 32296183, 17010938]; Vps28 [BioGRID, Lit-BM-17; PMID 17215868, 18539118]